A KEGG organism pathway
Organism: Salipiger profundus (Prokaryotes > Bacteria > Alphaproteobacteria > Salipiger)
The steps and any description are KEGG's general ones. This genome's genes are matched to them by orthology.

[Reactions]
* 1D-myo-Inositol 3-phosphate => myo-Inositol. 1D-myo-Inositol 3-phosphate + H2O <=> myo-Inositol + Orthophosphate (R01187, EC 3.1.3.25). Catalysed by myo-inositol-1(or 4)-monophosphatase: Ga0080559_TMP661, Ga0080559_TMP949.
* Inositol 1-phosphate => myo-Inositol. Inositol 1-phosphate + H2O <=> myo-Inositol + Orthophosphate (R01185, EC 3.1.3.25). Catalysed by myo-inositol-1(or 4)-monophosphatase: Ga0080559_TMP661, Ga0080559_TMP949.
* myo-Inositol <=> 2,4,6/3,5-Pentahydroxycyclohexanone. myo-Inositol + NAD+ <=> 2,4,6/3,5-Pentahydroxycyclohexanone + NADH + H+ (R01183, EC 1.1.1.18). Catalysed by myo-inositol 2-dehydrogenase / D-chiro-inositol 1-dehydrogenase: Ga0080559_TMP2187.
* 3-Oxopropanoate => Acetyl-CoA. 3-Oxopropanoate + CoA + NAD+ <=> Acetyl-CoA + CO2 + NADH + H+ (R00705, EC 1.2.1.18, 1.2.1.27). Catalysed by malonate-semialdehyde dehydrogenase (acetylating) / methylmalonate-semialdehyde dehydrogenase: Ga0080559_TMP3765.
* 3-Oxopropanoate => Acetyl-CoA. 3-Oxopropanoate + CoA + NADP+ <=> Acetyl-CoA + CO2 + NADPH + H+ (R00706, EC 1.2.1.18). Catalysed by malonate-semialdehyde dehydrogenase (acetylating) / methylmalonate-semialdehyde dehydrogenase: Ga0080559_TMP3765.
* Glycerone phosphate => D-Glyceraldehyde 3-phosphate. D-Glyceraldehyde 3-phosphate <=> Glycerone phosphate (R01015, EC 5.3.1.1). Catalysed by triosephosphate isomerase (TIM): Ga0080559_TMP4409.
* myo-Inositol 4-phosphate => myo-Inositol. myo-Inositol 4-phosphate + H2O <=> myo-Inositol + Orthophosphate (R01186, EC 3.1.3.25). Catalysed by myo-inositol-1(or 4)-monophosphatase: Ga0080559_TMP661, Ga0080559_TMP949.
* 1D-chiro-Inositol <=> 1-Keto-D-chiro-inositol. 1D-chiro-Inositol + NAD+ <=> 1-Keto-D-chiro-inositol + NADH + H+ (R09951, EC 1.1.1.369). Catalysed by myo-inositol 2-dehydrogenase / D-chiro-inositol 1-dehydrogenase: Ga0080559_TMP2187.

This pathway is Inositol phosphate metabolism - Salipiger profundus.
KEGG pathway tpro00562
Class: Metabolism > Carbohydrate metabolism
